Pathway: Butanoate metabolism - Cupriavidus pauculus
KEGG pathway cpau00650
Organism: Cupriavidus pauculus (Prokaryotes > Bacteria > Betaproteobacteria > Cupriavidus)
The steps and any description are KEGG's general ones. This genome's genes are matched to them by orthology.
Class: Metabolism > Carbohydrate metabolism

[Ketone body biosynthesis, acetyl-CoA => acetoacetate/3-hydroxybutyrate/acetone (module M00088, partly present)]
(1) Acetyl-CoA <=> Acetoacetyl-CoA. 2 Acetyl-CoA <=> CoA + Acetoacetyl-CoA (R00238, EC 2.3.1.16, 2.3.1.9). Catalysed by acetyl-CoA C-acetyltransferase: EHF44_04880, EHF44_14785, EHF44_15240, EHF44_15260, EHF44_19380.
(2) Acetoacetyl-CoA + Acetyl-CoA => (S)-3-Hydroxy-3-methylglutaryl-CoA. Reaction R01978. No gene is listed for this step.
(3) (S)-3-Hydroxy-3-methylglutaryl-CoA => Acetoacetate + Acetyl-CoA. (S)-3-Hydroxy-3-methylglutaryl-CoA <=> Acetyl-CoA + Acetoacetate (R01360, EC 4.1.3.4). Catalysed by hydroxymethylglutaryl-CoA lyase: EHF44_04805, EHF44_12105, EHF44_16260, EHF44_27580.
(4) Acetoacetate <=> (R)-3-Hydroxybutanoate. (R)-3-Hydroxybutanoate + NAD+ <=> Acetoacetate + NADH + H+ (R01361, EC 1.1.1.30). Catalysed by 3-hydroxybutyrate dehydrogenase: EHF44_02670, EHF44_02680, EHF44_15825.
(5) From the product of step 3: Acetoacetate => Acetone. Acetoacetate <=> Acetone + CO2 (R01366, EC 4.1.1.4). Catalysed by acetoacetate decarboxylase: EHF44_02675.

[GABA (gamma-Aminobutyrate) shunt (module M00027, partly present)]
(1) L-Glutamate => 4-Aminobutanoate. L-Glutamate <=> 4-Aminobutanoate + CO2 (R00261, EC 4.1.1.15). Catalysed by glutamate decarboxylase: panP (EHF44_03005).
(2) 4-Aminobutanoate <=> Succinate semialdehyde. Reaction R01648 or R10178. No gene is listed for this step.
(3) Succinate semialdehyde => Succinate. Succinate semialdehyde + NAD+ + H2O <=> Succinate + NADH + H+ (R00713, EC 1.2.1.16). Catalysed by succinate-semialdehyde dehydrogenase / glutarate-semialdehyde dehydrogenase: EHF44_13965, EHF44_14265, EHF44_20045, EHF44_24210, EHF44_24430. Alternatively: Succinate semialdehyde + NADP+ + H2O <=> Succinate + NADPH + H+ (R00714, EC 1.2.1.16, 1.2.1.79). Catalysed by succinate-semialdehyde dehydrogenase / glutarate-semialdehyde dehydrogenase: EHF44_13965, EHF44_14265, EHF44_20045, EHF44_24210, EHF44_24430.

[Further reactions]
  Acetoacetate <=> Acetoacetyl-CoA. Succinyl-CoA + Acetoacetate <=> Succinate + Acetoacetyl-CoA (R00410, EC 2.8.3.5). Catalysed by 3-oxoacid CoA-transferase subunit A: EHF44_15840; 3-oxoacid CoA-transferase subunit B: EHF44_15835.
  Acetoacetate => Acetoacetyl-CoA. ATP + Acetoacetate + CoA <=> AMP + Diphosphate + Acetoacetyl-CoA (R01357, EC 6.2.1.16). Catalysed by acetoacetyl-CoA synthetase: EHF44_09420.
  Succinate <=> Fumarate. Quinone + Succinate <=> Hydroquinone + Fumarate (R02164, EC 1.3.5.1). Catalysed by succinate dehydrogenase flavoprotein subunit: EHF44_10945; succinate dehydrogenase iron-sulfur subunit: EHF44_10950; succinate dehydrogenase cytochrome b subunit: sdhC (EHF44_10935); succinate dehydrogenase membrane anchor subunit: sdhD (EHF44_10940).
  (R)-Malate <=> Pyruvate. (R)-Malate + NAD+ <=> Pyruvate + CO2 + NADH + H+ (R00215, EC 1.1.1.83). Catalysed by tartrate dehydrogenase/decarboxylase / D-malate dehydrogenase: EHF44_03370.
  Pyruvate => (S)-2-Acetolactate. (S)-2-Acetolactate + CO2 <=> 2 Pyruvate (R00226, EC 2.2.1.6). Catalysed by acetolactate synthase I/II/III large subunit: EHF44_13550, EHF44_17825, EHF44_20355, ilvB (EHF44_26250), EHF44_27470; acetolactate synthase I/III small subunit: ilvN (EHF44_17820).
  Diacetyl => (S)-Acetoin. Diacetyl + NADH + H+ <=> (S)-Acetoin + NAD+ (R09078, EC 1.1.1.304). Catalysed by meso-butanediol dehydrogenase / (S,S)-butanediol dehydrogenase / diacetyl reductase: EHF44_20005.
  (S)-Acetoin <=> (S,S)-Butane-2,3-diol. (S,S)-Butane-2,3-diol + NAD+ <=> (S)-Acetoin + NADH + H+ (R03707, EC 1.1.1.76). Catalysed by meso-butanediol dehydrogenase / (S,S)-butanediol dehydrogenase / diacetyl reductase: EHF44_20005.
  Butanoyl-CoA => Crotonoyl-CoA. Butanoyl-CoA + FAD <=> FADH2 + Crotonoyl-CoA (R01175, EC 1.3.8.1). Catalysed by butyryl-CoA dehydrogenase: EHF44_04870.
  Crotonoyl-CoA <=> (S)-3-Hydroxybutanoyl-CoA. (S)-3-Hydroxybutanoyl-CoA <=> Crotonoyl-CoA + H2O (R03026, EC 4.2.1.17). Catalysed by enoyl-CoA hydratase: EHF44_07565.
  (S)-3-Hydroxybutanoyl-CoA <=> Acetoacetyl-CoA. (S)-3-Hydroxybutanoyl-CoA + NAD+ <=> Acetoacetyl-CoA + NADH + H+ (R01975, EC 1.1.1.35). Catalysed by 3-hydroxyacyl-CoA dehydrogenase: EHF44_03460, EHF44_14795, EHF44_27625.
  (S)-3-Hydroxybutanoyl-CoA <=> Acetoacetyl-CoA. (S)-3-Hydroxybutanoyl-CoA + NADP+ <=> Acetoacetyl-CoA + NADPH + H+ (R01976, EC 1.1.1.157). Catalysed by 3-hydroxybutyryl-CoA dehydrogenase: EHF44_04390, EHF44_17500.
  (R)-3-Hydroxybutanoyl-CoA <=> Acetoacetyl-CoA. (R)-3-Hydroxybutanoyl-CoA + NADP+ <=> Acetoacetyl-CoA + NADPH + H+ (R01977, EC 1.1.1.36). Catalysed by acetoacetyl-CoA reductase: EHF44_15255.
  (R)-3-Hydroxybutanoyl-CoA <=> Poly-beta-hydroxybutyrate. n (R)-3-Hydroxybutanoyl-CoA <=> Poly-beta-hydroxybutyrate + n CoA (R04254, EC 2.3.1.304). Catalysed by poly[(R)-3-hydroxyalkanoate] polymerase subunit PhaC: EHF44_13750, phaC (EHF44_15265).
  Poly-beta-hydroxybutyrate <=> (R)-3-((R)-3-Hydroxybutanoyloxy)butanoate. Poly-beta-hydroxybutyrate + H2O <=> Poly[(R)-3-hydroxybutanoate]x + (R)-3-((R)-3-Hydroxybutanoyloxy)butanoate (R05118, EC 3.1.1.75). Catalysed by poly(3-hydroxybutyrate) depolymerase: phaZ (EHF44_17285).
  (R)-3-((R)-3-Hydroxybutanoyloxy)butanoate <=> (R)-3-Hydroxybutanoate. (R)-3-((R)-3-Hydroxybutanoyloxy)butanoate + H2O <=> 2 (R)-3-Hydroxybutanoate (R00048, EC 3.1.1.22). Catalysed by hydroxybutyrate-dimer hydrolase: EHF44_12800.
  Maleic acid <=> Fumarate (R01087, EC 5.2.1.1). Catalysed by maleate isomerase: EHF44_25305, EHF44_27005.
  Succinyl-CoA <=> Succinate. Succinyl-CoA + Acetate <=> Acetyl-CoA + Succinate (R10343, EC 2.8.3.18). Catalysed by succinyl-CoA:acetate CoA-transferase: EHF44_24825.
  meso-2,3-Butanediol <=> (R)-Acetoin. meso-2,3-Butanediol + NAD+ <=> (R)-Acetoin + NADH + H+ (R10505, EC 1.1.1.-). Catalysed by meso-butanediol dehydrogenase / (S,S)-butanediol dehydrogenase / diacetyl reductase: EHF44_20005.

[Compounds on the reference map, across all species]
Pyruvate; Acetyl-CoA; L-Glutamate; 2-Oxoglutarate; Succinate; Succinyl-CoA; Fumarate; Methanol; Butanoyl-CoA; Acetoacetate; Acetone; Succinate semialdehyde; Butanoic acid; Acetoacetyl-CoA; 4-Aminobutanoate; (S)-3-Hydroxy-3-methylglutaryl-CoA; (R)-Malate; Diacetyl; (R)-Acetoin; Crotonoyl-CoA; 4-Hydroxybutanoic acid; (R)-3-Hydroxybutanoate; (S)-3-Hydroxybutanoyl-CoA; Maleic acid; Butanal; (S)-Acetoin; Propan-2-ol; Vinylacetyl-CoA; Glutaconyl-1-CoA; Butanoylphosphate; 2-Hydroxyglutarate; (R,R)-Butane-2,3-diol; (S,S)-Butane-2,3-diol; 2-Hydroxyglutaryl-CoA; (R)-3-Hydroxybutanoyl-CoA; (R)-3-((R)-3-Hydroxybutanoyloxy)butanoate; (S)-2-Acetolactate; 1-Butanol; Poly-beta-hydroxybutyrate; 3-Butynoate; 3-Butyn-1-al; 3-Butyn-1-ol; 4-Hydroxybutyryl-CoA; Methyl acetate; meso-2,3-Butanediol; Propane; Butane

[Related pathways]
  Glycolysis / Gluconeogenesis; Citrate cycle (TCA cycle); Alanine, aspartate and glutamate metabolism; Arginine and proline metabolism; Pyruvate metabolism; Vitamin B6 metabolism
